Pathway: Toluene degradation - Methylobacterium tardum
KEGG pathway mtad00623
Organism: Methylobacterium tardum (Prokaryotes > Bacteria > Alphaproteobacteria > Methylobacterium)
Projected from a reference pathway through KEGG orthologs, so not all of it need apply to this organism.
Class: Metabolism > Xenobiotics biodegradation and metabolism

[Reactions]
3-Chloro-2-methyldienelactone => 3-Chloro-2-methylmaleylacetate. 3-Chloro-2-methyldienelactone + H2O <=> 3-Chloro-2-methylmaleylacetate (R09220, EC 3.1.1.45). Catalysed by carboxymethylenebutenolidase: M6G65_16230.
2-Chloro-5-methyl-cis-dienelactone => 2-Chloro-5-methylmaleylacetate. 2-Chloro-5-methyl-cis-dienelactone + H2O <=> 2-Chloro-5-methylmaleylacetate (R09222, EC 3.1.1.45). Catalysed by carboxymethylenebutenolidase: M6G65_16230.
